Organism: Sphingobacterium alimentarium. Proteins placed by automatic annotation (unreviewed entries).

Sub-pathway: CoA from (R)-pantothenate
Step 1 of 5: pantothenate kinase (EC 2.7.1.33). Genes: coaA (EDC17_101845, A0A4R3W005)
  (R)-pantothenate + ATP = (R)-4'-phosphopantothenate + ADP + H(+) [RHEA:16373]
Step 3 of 5: phosphopantothenoylcysteine decarboxylase (EC 4.1.1.36); phosphopantothenate--cysteine ligase (CTP) (EC 6.3.2.5). Genes: coaBC (EDC17_100785, A0A4R3W1W9)
  N-[(R)-4-phosphopantothenoyl]-L-cysteine + H(+) = (R)-4'-phosphopantetheine + CO2 [RHEA:16793]
  (R)-4'-phosphopantothenate + L-cysteine + CTP = N-[(R)-4-phosphopantothenoyl]-L-cysteine + CMP + diphosphate + H(+) [RHEA:19397]
Step 4 of 5: pantetheine-phosphate adenylyltransferase (EC 2.7.7.3). Genes: coaD (EDC17_104532, A0A4R3VT82)
  (R)-4'-phosphopantetheine + ATP + H(+) = 3'-dephospho-CoA + diphosphate [RHEA:19801]
Step 5 of 5: dephospho-CoA kinase (EC 2.7.1.24). Genes: coaE (EDC17_101264, A0A4R3VYZ2)
  3'-dephospho-CoA + ATP = ADP + CoA + H(+) [RHEA:18245]

Pathway: coenzyme A biosynthesis (cofactor biosynthesis) in Sphingobacterium alimentarium.
